Organism: Pseudomonas baltica. Proteins placed by automatic annotation (unreviewed entries).

Sub-pathway: 2-amino-4-hydroxy-6-hydroxymethyl-7,8-dihydropteridine diphosphate from 7,8-dihydroneopterin triphosphate
Step 3 of 4: dihydroneopterin aldolase (EC 4.1.2.25); 7,8-dihydroneopterin epimerase (EC 5.1.99.8). Genes: folB (H7993_19090, A0A7X1G8M4)
  7,8-dihydroneopterin = 6-hydroxymethyl-7,8-dihydropterin + glycolaldehyde [RHEA:10540]
  7,8-dihydroneopterin = 7,8-dihydromonapterin [RHEA:45328]

Sub-pathway: 7,8-dihydrofolate from 2-amino-4-hydroxy-6-hydroxymethyl-7,8-dihydropteridine diphosphate and 4-aminobenzoate
Step 1 of 2: dihydropteroate synthase (EC 2.5.1.15). Genes: folP (H7993_19565, A0A7X1G8T0)
  (7,8-dihydropterin-6-yl)methyl diphosphate + 4-aminobenzoate = 7,8-dihydropteroate + diphosphate [RHEA:19949]
Step 2 of 2: tetrahydrofolate synthase (EC 6.3.2.17); dihydrofolate synthase (EC 6.3.2.12). Genes: folC (H7993_10350, A0A7X1G5H3)
  (6S)-5,6,7,8-tetrahydrofolyl-(gamma-L-Glu)(n) + L-glutamate + ATP = (6S)-5,6,7,8-tetrahydrofolyl-(gamma-L-Glu)(n+1) + ADP + phosphate + H(+) [RHEA:10580]
  7,8-dihydropteroate + L-glutamate + ATP = 7,8-dihydrofolate + ADP + phosphate + H(+) [RHEA:23584]
  (6R)-5,10-methylenetetrahydrofolyl-(gamma-L-Glu)(n) + L-glutamate + ATP = (6R)-5,10-methylenetetrahydrofolyl-(gamma-L-Glu)(n+1) + ADP + phosphate + H(+) [RHEA:51912]
  10-formyltetrahydrofolyl-(gamma-L-Glu)(n) + L-glutamate + ATP = 10-formyltetrahydrofolyl-(gamma-L-Glu)(n+1) + ADP + phosphate + H(+) [RHEA:51904]

Sub-pathway: 5,6,7,8-tetrahydrofolate from 7,8-dihydrofolate
Step 1 of 1: dihydrofolate reductase (EC 1.5.1.3). Genes: H7993_15275 (A0A7X1KUT1)
  (6S)-5,6,7,8-tetrahydrofolate + NADP(+) = 7,8-dihydrofolate + NADPH + H(+) [RHEA:15009]

Not placed at a step:
Other members. Genes: folK (H7993_19085, A0A7X1KVH5), folK (H7993_19465, A0A7X1KVL5)

Pathway: tetrahydrofolate biosynthesis (cofactor biosynthesis) in Pseudomonas baltica.
